TRNA-queuosine biosynthesis in Petrotoga mexicana DSM 14811

Class: tRNA modification. Proteins placed by automatic annotation (unreviewed entries).

Member: tRNA-guanosine(34) preQ1 transglycosylase (EC 2.4.2.29). Genes: tgt (X927_01390, A0A2K1PEG8)
  7-aminomethyl-7-carbaguanine + guanosine(34) in tRNA = 7-aminomethyl-7-carbaguanosine(34) in tRNA + guanine [RHEA:24104]
Member: S-adenosylmethionine:tRNA ribosyltransferase-isomerase (EC 2.4.99.17). Genes: queA (X927_04275, A0A2K1PBL1)
  7-aminomethyl-7-carbaguanosine(34) in tRNA + S-adenosyl-L-methionine = epoxyqueuosine(34) in tRNA + adenine + L-methionine + 2 H(+) [RHEA:32155]
Member: epoxyqueuosine reductase (EC 1.17.99.6). Genes: queH (X927_03770, A0A2K1PBE5)
  epoxyqueuosine(34) in tRNA + AH2 = queuosine(34) in tRNA + A + H2O [RHEA:32159]
